D-Glutamine and D-glutamate metabolism in Prevotella koreensis
Subsystem of 2490854.3 (emmamglass/ProbioticsAndWomensHealth), a genome-scale metabolic model of Prevotella koreensis. It holds 3 reactions and 3 genes.
The model file names no subsystems; reactions are grouped by the subsystem or pathway that their identifiers have in BiGG, VMH, KEGG or MetaCyc, so a group may be only a fragment of its pathway.
The model names genes by KEGG entries, such as pru:PRU_2333. These are probably homologs, not this organism's own genes.

- UDP-MurNAc + ATP + L-Alanine => ADP + Phosphate + H+ + UDP-N-acetylmuramoyl-L-alanine in the cytosol. UDP-N-acetylmuramate:L-alanine ligase (ADP-forming) (EC 6.3.2.8), encoded by pru:PRU_2333.
- UDP-N-acetylmuramoyl-L-alanine + D-Glutamate + ATP => UDP-N-acetylmuramoyl-L-alanyl-D-glutamate + ADP + Phosphate + H+ in the cytosol. UDP-N-acetylmuramoyl-L-alanine:D-glutamate ligase(ADP-forming) (EC 6.3.2.9), encoded by pru:PRU_2330.
- L-Glutamate <=> D-Glutamate in the cytosol. Glutamate Racemase (EC 5.1.1.3), encoded by pru:PRU_2287.

Genes: pru:PRU_2330, pru:PRU_2333, pru:PRU_2287